MapMan bin: RNA processing > organelle machinery > RNA modification > C-to-U RNA editing > PPR-type RNA editing factor activities > RNA editing factor (MEF9)
Species: Cucumis sativus
Database: MapMan bin assignment (MapMan store resource 536)
Identifier: 16.6.2.2.4.7
Parent bin: RNA processing > organelle machinery > RNA modification > C-to-U RNA editing > PPR-type RNA editing factor activities

Genes assigned to this bin (1):
- csav3_7g001270
